Menaquinone biosynthesis in Vibrio nigripulchritudo

Class: Quinol/quinone metabolism. Proteins placed by automatic annotation (unreviewed entries).

Sub-pathway: menaquinol from 1,4-dihydroxy-2-naphthoate
Step 1 of 2: 1,4-dihydroxy-2-naphthoate polyprenyltransferase (EC 2.5.1.74). Genes: menA (VIBNI_A3609, U4KA62)
  an all-trans-polyprenyl diphosphate + 1,4-dihydroxy-2-naphthoate + H(+) = a 2-demethylmenaquinol + CO2 + diphosphate [RHEA:26478]
Step 2 of 2: demethylmenaquinone methyltransferase (EC 2.1.1.163); 2-methoxy-6-polyprenyl-1,4-benzoquinol methylase (EC 2.1.1.201). Genes: ubiE (VIBNI_A3416, U4K9R3)
  a 2-demethylmenaquinol + S-adenosyl-L-methionine = a menaquinol + S-adenosyl-L-homocysteine + H(+) [RHEA:42640]
  a 2-methoxy-6-(all-trans-polyprenyl)benzene-1,4-diol + S-adenosyl-L-methionine = a 5-methoxy-2-methyl-3-(all-trans-polyprenyl)benzene-1,4-diol + S-adenosyl-L-homocysteine + H(+) [RHEA:28286]

Not placed at a step:
Member: o-succinylbenzoate synthase (EC 4.2.1.113). Genes: menC (VIBNI_A2411, U4KDA1)
  (1R,6R)-6-hydroxy-2-succinyl-cyclohexa-2,4-diene-1-carboxylate = 2-succinylbenzoate + H2O [RHEA:10196]
Member: isochorismate synthase (EC 5.4.4.2). Genes: menF (VIBNI_A2415, U4K798)
  chorismate = isochorismate [RHEA:18985]
Member: 2-succinyl-5-enolpyruvyl-6-hydroxy-3-cyclohexene-1-carboxylic-acid synthase (EC 2.2.1.9). Genes: menD (VIBNI_A2414, U4JZQ3)
  isochorismate + 2-oxoglutarate + H(+) = 5-enolpyruvoyl-6-hydroxy-2-succinyl-cyclohex-3-ene-1-carboxylate + CO2 [RHEA:25593]
Member: 2-succinyl-6-hydroxy-2,4-cyclohexadiene-1-carboxylate synthase (EC 4.2.99.20). Genes: menH (VIBNI_A2413, U4K748)
  5-enolpyruvoyl-6-hydroxy-2-succinyl-cyclohex-3-ene-1-carboxylate = (1R,6R)-6-hydroxy-2-succinyl-cyclohexa-2,4-diene-1-carboxylate + pyruvate [RHEA:25597]
Member: 1,4-dihydroxy-2-naphthoyl-CoA synthase (EC 4.1.3.36). Genes: menB (VIBNI_A2412, U4KG85)
  2-succinylbenzoyl-CoA + H(+) = 1,4-dihydroxy-2-naphthoyl-CoA + H2O [RHEA:26562]
